D-Glutamine and D-glutamate metabolism in Evtepia gabavorous
Subsystem of 2211183.3 (emmamglass/ProbioticsAndWomensHealth), a genome-scale metabolic model of Evtepia gabavorous. It holds 3 reactions and 3 genes.
The model file names no subsystems; reactions are grouped by the subsystem or pathway that their identifiers have in BiGG, VMH, KEGG or MetaCyc, so a group may be only a fragment of its pathway.
Gene identifiers with a prefix, such as fpla:A4U99_05395, appear to be sequence matches in KEGG and can belong to other species.

1. UDP-N-acetylmuramate:L-alanine ligase (ADP-forming) (rxn02286_c), EC 6.3.2.8
   ATP + L-Alanine + UDP-MurNAc -> UDP-N-acetylmuramoyl-L-alanine + ADP + Phosphate + H+  (cytosol)
   Genes: fpla:A4U99_05395

2. UDP-N-acetylmuramoyl-L-alanine:D-glutamate ligase(ADP-forming) (rxn02008_c), EC 6.3.2.9
   UDP-N-acetylmuramoyl-L-alanine + ATP + D-Glutamate -> UDP-N-acetylmuramoyl-L-alanyl-D-glutamate + ADP + Phosphate + H+  (cytosol)
   Genes: fpla:A4U99_09440

3. Glutamate Racemase (rxn00193_c), EC 5.1.1.3
   L-Glutamate <-> D-Glutamate  (cytosol)
   Genes: csep:CP523_08095